Organism: Tarenaya hassleriana
Source: SpiderflowerCyc enzyme list, placed on PMN pathways by enzyme name (computationally predicted pathway/genome database)

Steps:
1. L-tyrosine + 2-oxoglutarate <=> 3-(4-hydroxyphenyl)pyruvate + L-glutamate (EC 2.6.1.1, 2.6.1.57, 2.6.1.5, 2.6.1.27)
   enzyme: tyrosine aminotransferase, encoded by LOC104811506, LOC104811878, LOC104822161, LOC104822981, LOC104799934, LOC104824692, LOC104824693, LOC104808212, LOC104809038

Genes (9): LOC104811506, LOC104811878, LOC104822161, LOC104822981, LOC104799934, LOC104824692, LOC104824693, LOC104808212, LOC104809038

Pathway name: 4-hydroxyphenylpyruvate biosynthesis

Identifier: PWY-5886
Synonyms: 4-hydroxyphenylpyruvic acid biosynthesis
Pathway class: Aromatic Compound Biosynthesis
Part of: superpathway of plastoquinol biosynthesis
Evidence in the reference record: computational

Summary (from the reference record of this pathway):
The conversion of L-tyrosine to 3-(4-hydroxyphenyl)pyruvate by an aminotransferase is a common reaction, found in most organisms. In some organisms it is part of degradative pathways (as in L-tyrosine degradation I) while in others it is part of biosynthetic pathways (as in plastoquinol-9 biosynthesis I). 3-(4-hydroxyphenyl)pyruvate is an central precursor, which is used for the synthesis of primary metabolites such as plastoquinone-9 and vitamin E, both important quinones found in all oxygenic photosynthetic organisms, as well as secondary metabolites, such as rosmarinate.
